Organism: Aequorivita sublithincola DSM 14238. Proteins placed by automatic annotation (unreviewed entries).

Sub-pathway: 2-hydroxy-3-oxobutyl phosphate from D-ribulose 5-phosphate
Step 1 of 1: 3,4-dihydroxy-2-butanone-4-phosphate synthase (EC 4.1.99.12). Genes: ribB (Aeqsu_3067, I3YZT7)
  D-ribulose 5-phosphate = (2S)-2-hydroxy-3-oxobutyl phosphate + formate + H(+) [RHEA:18457]

Sub-pathway: 5-amino-6-(D-ribitylamino)uracil from GTP
Step 2 of 4: diaminohydroxyphosphoribosylaminopyrimidine deaminase (EC 3.5.4.26); 5-amino-6-(5-phosphoribosylamino)uracil reductase (EC 1.1.1.193). Genes: Aeqsu_3241 (I3Z0A1)
  2,5-diamino-6-hydroxy-4-(5-phosphoribosylamino)-pyrimidine + H2O + H(+) = 5-amino-6-(5-phospho-D-ribosylamino)uracil + NH4(+) [RHEA:21868]
  5-amino-6-(5-phospho-D-ribitylamino)uracil + NADP(+) = 5-amino-6-(5-phospho-D-ribosylamino)uracil + NADPH + H(+) [RHEA:17845]

Sub-pathway: riboflavin from 2-hydroxy-3-oxobutyl phosphate and 5-amino-6-(D-ribitylamino)uracil
Step 1 of 2: 6,7-dimethyl-8-ribityllumazine synthase (EC 2.5.1.78). Genes: ribH (Aeqsu_2500, I3YY89)
  (2S)-2-hydroxy-3-oxobutyl phosphate + 5-amino-6-(D-ribitylamino)uracil = 6,7-dimethyl-8-(1-D-ribityl)lumazine + phosphate + 2 H2O + H(+) [RHEA:26152]

Pathway: riboflavin biosynthesis (cofactor biosynthesis) in Aequorivita sublithincola DSM 14238.
